Organism: Allium sativum
Source: MapMan bin assignment (PLAZA 5.0)

Genes assigned to this bin (4):
Asa7G00087, Asa7G04815, Asa6G01387, Asa7G02729

MapMan bin: Multi-process regulation > Rop-GTPase regulatory system > ROP GTPase effector activities > GTPase effector (RIC)
Identifier: 27.4.5.2
Parent bin: Multi-process regulation > Rop-GTPase regulatory system > ROP GTPase effector activities
